# RNA processing > pre-mRNA splicing > spliceosome assembly and disassembly > RNA helicase activities > RNA helicase (Brr2)

Organism: Aegilops tauschii
Source: MapMan bin assignment (PLAZA 5.0)

Genes assigned to this bin (3):
- AET6Gv20055500
- AET7Gv20503100
- AET4Gv20614700

Identifier: 16.2.7.1.4
Parent bin: RNA processing > pre-mRNA splicing > spliceosome assembly and disassembly > RNA helicase activities
